Pathway: DNA replication pathway
Species: Ictidomys tridecemlineatus
Database: Rat Genome Database Pathway Ontology annotations
Identifier: PW:0000098
Parent terms: is a pathway pertinent to DNA replication and repair, cell cycle, maintenance of genomic integrity, RNA and protein biosynthesis
Evidence codes: ISO sequence orthology

Genes annotated directly (2):
- Trex1 (three prime repair exonuclease 1): ISO PMID:11721054
- Blm (BLM RecQ like helicase): ISO PMID:10825162
